# Cell wall organisation > cutin and suberin > biosynthesis regulation > transcription factor (SHN)

Organism: Sequoiadendron giganteum
Source: MapMan bin assignment (PLAZA 5.0)

Genes assigned to this bin (3):
- SEGI_30275
- SEGI_27277
- SEGI_34146

Identifier: 21.9.3.1
Parent bin: Cell wall organisation > cutin and suberin > biosynthesis regulation
